Organism: Campylobacter upsaliensis JV21
Category: Metabolic
Propagated by homology from PW002068

Description
Putrescine is an organic chemical produced when amino acids are broken down in organsisms, both living and dead. It can be used as a carbon and nitrogen source in E. coli, and is broken down into gamma-aminobutyric acid (GABA). In this pathway, GABA from putrescine degradation reacts with oxoglutaric acid in a reversible reaction catalyzed by 4-aminobutyrate aminotransferase. This reaction forms succinic acid semialdehyde, as well as L-glutamic acid as a byproduct. Succinic acid semialdehyde is then converted to succinic acid in a reaction catalyzed by succinate-semialdehyde dehydrogenase, using NAD as a cofactor. Succinic acid can then be used by the bacteria in the TCA cycle.

Proteins
Aminotransferase

Genes in the diagram
putA, argD

Compounds and other labels in the diagram
Hydrogen Ion;  L-Glutamate; L-Glutamic acid; NAD; NADH; Oxoglutaric acid; Putrescine; Succinic acid; Succinic acid semialdehyde; Water; γ-Aminobutyric acid

Pathway: 4-Aminobutanoate Degradation I (PW366688)